1,4-dihydroxy-2-naphthoate biosynthesis in Acidocella aromatica

Class: Quinol/quinone metabolism. Proteins placed by automatic annotation (unreviewed entries).

Sub-pathway: 1,4-dihydroxy-2-naphthoate from chorismate
Step 6 of 7: 1,4-dihydroxy-2-naphthoyl-CoA synthase (EC 4.1.3.36). Genes: menB (HNP71_000488, A0A840V9R9)
  2-succinylbenzoyl-CoA + H(+) = 1,4-dihydroxy-2-naphthoyl-CoA + H2O [RHEA:26562]
